CMP-3-deoxy-D-manno-octulosonate biosynthesis in Salmonella enterica subsp. enterica serovar Typhimurium str. SL1344

Class: Nucleotide-sugar biosynthesis. Proteins placed by automatic annotation (unreviewed entries).

Sub-pathway: CMP-3-deoxy-D-manno-octulosonate from 3-deoxy-D-manno-octulosonate and CTP
Step 1 of 1: 3-deoxy-manno-octulosonate cytidylyltransferase (EC 2.7.7.38). Genes: kdsB (SL1344_0925, A0A0H3NBK8)
  3-deoxy-alpha-D-manno-oct-2-ulosonate + CTP = CMP-3-deoxy-beta-D-manno-octulosonate + diphosphate [RHEA:23448]
